L-tryptophan degradation via kynurenine pathway in Sphingomonas changbaiensis NBRC 104936

Class: Amino-acid degradation. Proteins placed by automatic annotation (unreviewed entries).

Sub-pathway: L-kynurenine from L-tryptophan
Step 1 of 2: tryptophan 2,3-dioxygenase (EC 1.13.11.11). Genes: kynA (SCH01S_39_00470, A0A0E9MPQ4)
  L-tryptophan + O2 = N-formyl-L-kynurenine [RHEA:24536]
